RNA processing > RNA modification > tRNA-derived fragment biogenesis > T2-type RNase (RNS)
Chenopodium quinoa, MapMan bin assignment (PLAZA 5.0)

Identifier: 16.5.11.1
Parent bin: RNA processing > RNA modification > tRNA-derived fragment biogenesis

Genes assigned to this bin (22):
AUR62005802, AUR62008054, AUR62032784, AUR62032785, AUR62032791, AUR62034271, LOC110706286, LOC110706287, LOC110706288, LOC110706289, LOC110706301, LOC110706317, LOC110707377, LOC110707386, LOC110707396, LOC110707403, LOC110712596, LOC110712604, LOC110712613, LOC110714440, LOC110714460, LOC110727504
